L-serine biosynthesis in Paenibacillus silvestris

Class: Amino-acid biosynthesis. Proteins placed by automatic annotation (unreviewed entries).

Sub-pathway: L-serine from 3-phospho-D-glycerate
Step 1 of 3: phosphoglycerate dehydrogenase (EC 1.1.1.95); 2-oxoglutarate reductase (EC 1.1.1.399). Genes: GQF01_19795 (A0A6L8V2D7)
  (2R)-3-phosphoglycerate + NAD(+) = 3-phosphooxypyruvate + NADH + H(+) [RHEA:12641]
  (R)-2-hydroxyglutarate + NAD(+) = 2-oxoglutarate + NADH + H(+) [RHEA:49612]
Step 2 of 3: phosphoserine transaminase (EC 2.6.1.52). Genes: serC (GQF01_21895, A0A6L8V383), serC (GQF01_29000, A0A6L8V7F6)
  O-phospho-L-serine + 2-oxoglutarate = 3-phosphooxypyruvate + L-glutamate [RHEA:14329]
  4-(phosphooxy)-L-threonine + 2-oxoglutarate = (R)-3-hydroxy-2-oxo-4-phosphooxybutanoate + L-glutamate [RHEA:16573]
